Organism: Mariniradius saccharolyticus AK6. Proteins placed by automatic annotation (unreviewed entries).

Sub-pathway: L-alanine and anthranilate from L-kynurenine
Step 1 of 1: kynureninase (EC 3.7.1.3). Genes: kynU (C943_00855, M7XD94)
  3-hydroxy-L-kynurenine + H2O = 3-hydroxyanthranilate + L-alanine + H(+) [RHEA:25143]
  L-kynurenine + H2O = anthranilate + L-alanine + H(+) [RHEA:16813]

Pathway: L-kynurenine degradation (amino-acid degradation) in Mariniradius saccharolyticus AK6.
